MapMan bin: Cell cycle organisation > germline development > gamete fusion > gamete membrane fusogen (HAP2)
Species: Lactuca sativa
Database: MapMan bin assignment (PLAZA 5.0)
Identifier: 13.7.2.1
Parent bin: Cell cycle organisation > germline development > gamete fusion

Genes assigned to this bin (1):
- Lsat_1_v5_gn_3_5380
